Organism: Acetobacterium woodii DSM 1030. Proteins placed by automatic annotation (unreviewed entries).

Member: cysteine desulfurase (EC 2.8.1.7). Genes: iscS1 (Awo_c09780, H6LCI4)
  (sulfur carrier)-H + L-cysteine = (sulfur carrier)-SH + L-alanine [RHEA:43892]

Pathway: iron-sulfur cluster biosynthesis (cofactor biosynthesis) in Acetobacterium woodii DSM 1030.
